# External stimuli response > light > UV-B light > transcriptional regulator (HY5)

Organism: Durio zibethinus
Source: MapMan bin assignment (PLAZA 5.0)

Genes assigned to this bin (2):
- Duzib187G1164
- Duzib168G0974

Identifier: 26.1.3.2
Parent bin: External stimuli response > light > UV-B light
